Organism: Chenopodium quinoa
Source: MapMan bin assignment (PLAZA 5.0)

Genes assigned to this bin (4):
- LOC110738974 (probable mitochondrial-processing peptidase subunit beta, mitochondrial)
- LOC110735176 (probable mitochondrial-processing peptidase subunit beta, mitochondrial)
- LOC110722086 (probable mitochondrial-processing peptidase subunit beta, mitochondrial)
- LOC110686137 (probable mitochondrial-processing peptidase subunit beta, mitochondrial)

MapMan bin: Protein modification > targeting peptide maturation > mitochondrion > MPP mitochondrial signal peptidase heterodimer > subunit beta
Identifier: 18.11.2.2.2
Parent bin: Protein modification > targeting peptide maturation > mitochondrion > MPP mitochondrial signal peptidase heterodimer
